Galactose metabolism in Pseudidiomarina woesei

Class: Carbohydrate metabolism. Proteins placed by automatic annotation (unreviewed entries).

Member: UDP-glucose 4-epimerase (EC 5.1.3.2). Genes: Ga0061064_0829 (A0A0K6GZ16)
  UDP-alpha-D-glucose = UDP-alpha-D-galactose [RHEA:22168]
